Organism: Marchantia polymorpha
Source: MapMan bin assignment (MapMan store resource 538)

Genes assigned to this bin (2):
- mapoly0016s0087
- mapoly0038s0104

MapMan bin: Cellular respiration > oxidative phosphorylation > alternative NAD(P)H dehydrogenase activities > type-II NAD(P)H dehydrogenase activities > NAD(P)H dehydrogenase (NDB)
Identifier: 2.4.2.1.2
Parent bin: Cellular respiration > oxidative phosphorylation > alternative NAD(P)H dehydrogenase activities > type-II NAD(P)H dehydrogenase activities
